Organism: Photinus pyralis. Proteins placed by automatic annotation (unreviewed entries).

Sub-pathway: S-methyl-5-thio-alpha-D-ribose 1-phosphate from S-methyl-5'-thioadenosine (phosphorylase route)
Step 1 of 1: S-methyl-5'-thioadenosine phosphorylase (EC 2.4.2.28). Genes: PPYR_01035 (A0A1Y1MEH6)
  S-methyl-5'-thioadenosine + phosphate = 5-(methylsulfanyl)-alpha-D-ribose 1-phosphate + adenine [RHEA:11852]

Sub-pathway: L-methionine from S-methyl-5-thio-alpha-D-ribose 1-phosphate
Step 2 of 6: methylthioribulose 1-phosphate dehydratase (EC 4.2.1.109). Genes: PPYR_07435 (A0A1Y1N8C9)
  5-(methylsulfanyl)-D-ribulose 1-phosphate = 5-methylsulfanyl-2,3-dioxopentyl phosphate + H2O [RHEA:15549]
Step 5 of 6: acireductone dioxygenase (Fe(2+)-requiring) (EC 1.13.11.54); acireductone dioxygenase (Ni(2+)-requiring) (EC 1.13.11.53). Genes: PPYR_01347 (A0A1Y1NHT5)
  1,2-dihydroxy-5-(methylsulfanyl)pent-1-en-3-one + O2 = 4-methylsulfanyl-2-oxobutanoate + formate + 2 H(+) [RHEA:24504]
  1,2-dihydroxy-5-(methylsulfanyl)pent-1-en-3-one + O2 = 3-(methylsulfanyl)propanoate + CO + formate + 2 H(+) [RHEA:14161]

Pathway: L-methionine biosynthesis via salvage pathway (amino-acid biosynthesis) in Photinus pyralis.
